Organism: Homo sapiens
Evidence: text mining, prediction, high-throughput screens or automatic expansion of pathway diagrams; not curated as such by hand

Text-mined or predicted regulation:
- Transcription factors without a cited paper, each regulates transcription of [this gene product]: HNF4A, STAT1 [PAZAR, DoRothEA confidence D]

Intercellular roles and location: cell surface, ecm, plasma membrane

Target: LYPD2
Identifier: Q6UXB3
Protein name: Ly6/PLAUR domain-containing protein 2